One subsystem of AGORA2 Citrobacter portucalensis P10159, a genome-scale metabolic model of Citrobacter portucalensis P10159, version 2.01: 9 reactions and 12 genes.

1. glutamate racemase, EC 5.1.1.3
   D-Glutamate <-> L-glutamate  (cytosol)
   Genes: Citrobacter_portucalensis_P10159__.RAST.CDS.3033

2. Glutamine Synthetase, EC 6.3.1.2
   ATP + L-glutamate + Ammonium -> ADP + L-glutamine + proton + hydrogenphosphate  (cytosol)
   Genes: Citrobacter_portucalensis_P10159__.RAST.CDS.2924

3. glutaminase, EC 1.4.1.13, 1.4.7.1, 3.5.1.2, 3.5.1.38, 4.3.3.6, 6.3.4.2, 6.3.5.2, 6.3.5.4, 6.3.5.5
   L-glutamine + Water -> L-glutamate + Ammonium  (cytosol)
   Genes: Citrobacter_portucalensis_P10159__.RAST.CDS.445 or Citrobacter_portucalensis_P10159__.RAST.CDS.1369

4. glutamate dehydrogenase (NAD), EC 1.4.1.4
   L-glutamate + Water + Nicotinamide adenine dinucleotide -> 2-Oxoglutarate + proton + Nicotinamide adenine dinucleotide - reduced + Ammonium  (cytosol)
   Genes: Citrobacter_portucalensis_P10159__.RAST.CDS.66

5. 4-aminobutyrate transaminase, EC 2.6.1.19
   4-Aminobutanoate + 2-Oxoglutarate -> L-glutamate + Succinic semialdehyde  (cytosol)
   Genes: Citrobacter_portucalensis_P10159__.RAST.CDS.3927

6. glutamate dehydrogenase (NADP), EC 1.4.1.4
   L-glutamate + Water + Nicotinamide adenine dinucleotide phosphate <-> 2-Oxoglutarate + proton + Nicotinamide adenine dinucleotide phosphate - reduced + Ammonium  (cytosol)
   Genes: Citrobacter_portucalensis_P10159__.RAST.CDS.66 or Citrobacter_portucalensis_P10159__.RAST.CDS.735

7. L-Glutamate:NADP+ oxidoreductase (transaminating), EC 1.4.1.13
   2 L-glutamate + Nicotinamide adenine dinucleotide phosphate <-> 2-Oxoglutarate + L-glutamine + proton + Nicotinamide adenine dinucleotide phosphate - reduced  (cytosol)
   Genes: (Citrobacter_portucalensis_P10159__.RAST.CDS.3266 or Citrobacter_portucalensis_P10159__.RAST.CDS.3576) and (Citrobacter_portucalensis_P10159__.RAST.CDS.4238 or Citrobacter_portucalensis_P10159__.RAST.CDS.3265)

8. 1-pyrroline-5-carboxylate dehydrogenase, EC 1.5.1.12
   1-Pyrroline-5-carboxylate + 2 Water + Nicotinamide adenine dinucleotide -> L-glutamate + proton + Nicotinamide adenine dinucleotide - reduced  (cytosol)
   Genes: Citrobacter_portucalensis_P10159__.RAST.CDS.968

9. 1-pyrroline-5-carboxylate dehydrogenase, EC 1.5.1.12
   L-Glutamate 5-semialdehyde + Water + Nicotinamide adenine dinucleotide -> L-glutamate + 2 proton + Nicotinamide adenine dinucleotide - reduced  (cytosol)
   Genes: Citrobacter_portucalensis_P10159__.RAST.CDS.968

Genes: Citrobacter_portucalensis_P10159__.RAST.CDS.3927, Citrobacter_portucalensis_P10159__.RAST.CDS.2924, Citrobacter_portucalensis_P10159__.RAST.CDS.66, Citrobacter_portucalensis_P10159__.RAST.CDS.735, Citrobacter_portucalensis_P10159__.RAST.CDS.445, Citrobacter_portucalensis_P10159__.RAST.CDS.1369, Citrobacter_portucalensis_P10159__.RAST.CDS.3266, Citrobacter_portucalensis_P10159__.RAST.CDS.3576, Citrobacter_portucalensis_P10159__.RAST.CDS.4238, Citrobacter_portucalensis_P10159__.RAST.CDS.3265, Citrobacter_portucalensis_P10159__.RAST.CDS.3033, Citrobacter_portucalensis_P10159__.RAST.CDS.968

Subsystem: Glutamate metabolism